Clusters of the STRING functional association network
Organism: Fusobacterium nucleatum subsp. nucleatum ATCC 25586

Copper ion transport, and Coiled coil: FN1188, FN1189, FN1190, FN1191, FN1192
Branched-chain amino acid transport: FN1428, FN1429, FN1430, FN1431, FN1432
Sodium:alanine symporter: FN0328, FN1747, FN1953, FN2068, FN2069
Mixed, incl. OmpA-like domain, and Transcription regulator HTH, GntR: FN1264, FN1265, FN1418, FN1420, FN1462, pdxS, FN1465, FN1466, FN1467, FN2048, FN2049, FN2050, FN2051, FN2052, FN2053
Mixed, incl. OmpA-like domain: FN2048, FN2049, FN2050, FN2051, FN2052
Oxidoreductase activity, acting on a sulfur group of donors, and Cytochrome complex assembly: FN0093, FN0186, FN0187, msrA, msrA-2, FN0804, FN0820, FN1105, FN1123, FN1163, FN1983, FN1984, FN2067
Mixed, incl. Transcription regulator HTH, GntR, and Aldehyde biosynthetic process: FN1418, FN1420, FN1462, pdxS, FN1465, FN1466, FN1467
Peptide-methionine (S)-S-oxide reductase activity, and Thioredoxin: FN0187, msrA, msrA-2, FN0820, FN1105
Mixed, incl. Flavodoxin/nitric oxide synthase, and PepSY domain: FN0029, FN0030, FN0512, FN0513, FN0514, FN1423, FN1425, FN2078, FN2079, FN2080, FN2081, FN2083, FN2084, FN2085
Mixed, incl. PepSY domain, and Pyridoxamine 5-phosphate oxidase: FN0029, FN0030, FN1423, FN1425, FN2085
Mixed, incl. WYL domain, and ABC transporter, permease: FN2078, FN2079, FN2080, FN2081, FN2083, FN2084
Mixed, incl. MORN variant, and HxlR-like helix-turn-helix: FN0024, FN0025, FN0026, FN0043, FN0518, FN0519, FN0600, FN0601, FN0602, FN0637, FN0721, FN0723, FN0736, FN0737, FN0738, FN0846, FN1078, FN1121, FN1146, FN1222, FN1223, FN1227, FN1228, FN1229, FN1230, FN1232, FN1233, FN1234, FN1509, FN1510, FN1511, FN1512, FN1513, FN1514, FN1515, FN1904, FN2110, FN2111, FN2112, FN2113, FN2114, FN2115, FN2116, FN2117, FN2118, FN2119, FN2120, FN2121
MORN variant, and Methyltransferase type 11: FN0024, FN0025, FN0026, FN0043, FN0518, FN0519, FN0601, FN0637, FN0736, FN0737, FN0738, FN0846, FN1078, FN1121, FN1146, FN1230, FN1509, FN1510, FN1511, FN1512, FN1513, FN1514, FN1515, FN2110, FN2111, FN2112, FN2113, FN2114, FN2115, FN2116, FN2117, FN2118, FN2119, FN2120, FN2121
MORN variant: FN0024, FN0025, FN0026, FN0043, FN0518, FN0519, FN0601, FN0637, FN0846, FN1078, FN1146, FN1230, FN1512, FN1514, FN1515, FN2110, FN2111, FN2112, FN2113, FN2114, FN2115, FN2116, FN2117, FN2118, FN2119, FN2120, FN2121
MORN variant: FN0024, FN0025, FN0026, FN0043, FN0518, FN0519, FN0601, FN0637, FN0846, FN1078, FN1146, FN1230, FN1512, FN1514, FN1515, FN2110, FN2116, FN2117, FN2118, FN2119, FN2120, FN2121
MORN variant: FN0024, FN0025, FN0026, FN0043, FN0518, FN0519, FN0601, FN0637, FN0846, FN1078, FN1146, FN1230, FN1512, FN1514, FN1515, FN2110, FN2116
MORN variant: FN0043, FN0518, FN0601, FN0637, FN0846, FN1078, FN1146, FN1230, FN1512, FN1514, FN1515, FN2110
MORN variant: FN0043, FN0601, FN1146, FN1514, FN1515
MORN variant: FN2117, FN2118, FN2119, FN2120, FN2121
Mixed, incl. MORN variant: FN2111, FN2112, FN2113, FN2114, FN2115
Mixed, incl. HxlR-like helix-turn-helix, and Oxidoreductase activity, acting on NAD(P)H: FN0721, FN0723, FN1222, FN1223, FN1227, FN1228, FN1229, FN1232, FN1233, FN1234, FN1904
Mixed, incl. Knr4/Smi1-like domain, and Secondary metabolic process: FN1222, FN1223, FN1227, FN1228, FN1229
Mixed, incl. Transposition, and Transposase domain (DUF772): FN0027, FN0028, FN0140, FN0141, FN0142, FN0143, FN0403, FN0404, FN0508, FN0509, FN0510, FN0529, FN0531, FN0572, FN0573, FN0574, FN0575, FN0815, FN0830, FN1094, FN1336, FN1337, FN1338, FN1339, FN1391, FN1448, FN1675, FN1676, FN1677, FN1678, FN1881, FN1882, FN1883, FN2059, FN2060, FN2061, FN2062, FN2063, FN2064, FN2065, FN2066
Mixed, incl. Transposition, and Mannosylation: FN0027, FN0028, FN0140, FN0141, FN0142, FN0143, FN0403, FN0404, FN0508, FN0509, FN0510, FN0529, FN0531, FN0572, FN0573, FN0574, FN0575, FN0815, FN0830, FN1094, FN1391, FN1448, FN1675, FN1676, FN1677, FN1678, FN1881, FN1882, FN1883
Mixed, incl. Transposition, and CoA hydrolase activity: FN0140, FN0141, FN0142, FN0143, FN0529, FN0531, FN0572, FN0573, FN0574, FN0575, FN0830, FN1448, FN1675, FN1676, FN1677, FN1678, FN1881, FN1882, FN1883
Mixed, incl. DEDD transposase family, and CoA hydrolase activity: FN0140, FN0141, FN0142, FN0143, FN0572, FN0573, FN0574, FN0575, FN0830, FN1448, FN1881, FN1882, FN1883
Mixed, incl. tRNA endonuclease-like domain superfamily, and ATP-dependent DNA helicase RecG, C-terminal domain: FN0572, FN0573, FN0574, FN0575, FN0830, FN1448
Mixed, incl. Transposase IS200-like, and Transposase, IS4-like: FN0529, FN0531, FN1675, FN1676, FN1677, FN1678
Mixed, incl. Lipid degradation, and GntP family permease: FN0403, FN0404, FN0508, FN0509, FN0510, FN0815
Mostly uncharacterized, incl. Adhesion protein FadA, and Transposase DDE domain: FN1336, FN1337, FN1338, FN1339, FN2059, FN2060, FN2061, FN2062, FN2063, FN2064, FN2065, FN2066
Mixed, incl. Adhesion protein FadA, and OmpA family: FN2059, FN2060, FN2061, FN2062, FN2063
Mixed, incl. Armadillo-type fold, and D12 class N6 adenine-specific DNA methyltransferase: FN0413, FN1935, FN1936, FN1937, FN1938, FN1939
Mixed, incl. Integrase, catalytic core, and Transposase: FN0133, FN0134, FN0135, FN0136, FN0137, FN0138, FN0139, FN0485, FN0486, FN0564, FN0565, FN0566, FN0567, FN0568, FN0569, FN0570, FN0786, FN0787, FN0839, FN0840, FN0841, FN1442, FN1443, FN1445, FN1446, FN1447, FN1680, FN1681, FN1884, FN1885, FN1886, FN1887, FN1888, FN1889
Mixed, incl. Integrase, catalytic core, and Transposase: FN0133, FN0134, FN0135, FN0136, FN0137, FN0138, FN0139, FN0485, FN0486, FN0786, FN0787, FN0839, FN0840, FN0841, FN1442, FN1443, FN1445, FN1446, FN1447, FN1680, FN1681, FN1884, FN1885, FN1886, FN1887, FN1888, FN1889
Mixed, incl. Integrase, catalytic core, and Transposase: FN0133, FN0134, FN0135, FN0136, FN0137, FN0138, FN0139, FN0485, FN0486, FN0786, FN0787, FN0839, FN0840, FN0841, FN1443, FN1680, FN1884, FN1885, FN1886, FN1887, FN1888, FN1889
Mixed, incl. Integrase, catalytic core, and Transposase: FN0137, FN0139, FN0485, FN0486, FN0786, FN0787, FN1443, FN1680, FN1884, FN1885, FN1886, FN1887, FN1888, FN1889
Mixed, incl. DDE transposase retroviral integrase sub-family, and Transposase: FN0137, FN0139, FN0786, FN1443, FN1680
Mixed, incl. DDE transposase retroviral integrase sub-family, and DDE transposase retroviral integrase sub-family: FN1885, FN1886, FN1887, FN1888, FN1889
Sequence-specific DNA binding, and Coiled coil: FN0133, FN0134, FN0135, FN0136, FN0138
Mixed, incl. Fatty acid biosynthetic process, and mRNA metabolic process: plsX, fabH, FN0149, acpP, FN0151, rnc, FN0153, FN0154, FN0155, radA, disA, FN0159, FN0160, accD, accA, miaB, rho, FN0494, plsY, gpsA, pnp, FN1850
